5-phospho-alpha-D-ribose 1-diphosphate biosynthesis in Mucilaginibacter rubeus

Class: Metabolic intermediate biosynthesis. Proteins placed by automatic annotation (unreviewed entries).

Sub-pathway: 5-phospho-alpha-D-ribose 1-diphosphate from D-ribose 5-phosphate (route II)
Step 3 of 3: ribose 1,5-bisphosphate phosphokinase (EC 2.7.4.23). Genes: phnN (DEO27_002705, A0A5C1HW12)
  alpha-D-ribose 1,5-bisphosphate + ATP = 5-phospho-alpha-D-ribose 1-diphosphate + ADP [RHEA:20109]
